A KEGG organism pathway
Organism: Wallemia mellicola (Eukaryotes > Fungi > Basidiomycetes > Wallemiomycetes)
The steps and any description are KEGG's general ones. This genome's genes are matched to them by orthology.
Only part of this genome's gene assignments is listed here.

Reaction sequence 1 (genes listed for only part of it):
1. L-Aspartate => Iminoaspartate. Reaction R00481 or R07410 or R07407.
2. Iminoaspartate => Quinolinate. Reaction R04292.
3. Quinolinate => Nicotinate D-ribonucleotide. Nicotinate D-ribonucleotide + Diphosphate + CO2 <=> Quinolinate + 5-Phospho-alpha-D-ribose 1-diphosphate (R03348, EC 2.4.2.19). Catalysed by nicotinate-nucleotide pyrophosphorylase (carboxylating): WALSEDRAFT_59855.
4. Nicotinate D-ribonucleotide <=> Deamino-NAD+. ATP + Nicotinate D-ribonucleotide <=> Diphosphate + Deamino-NAD+ (R03005, EC 2.7.7.1, 2.7.7.18). Catalysed by nicotinamide mononucleotide adenylyltransferase: WALSEDRAFT_32436.
5. Deamino-NAD+ => NAD+. ATP + Deamino-NAD+ + L-Glutamine + H2O <=> AMP + Diphosphate + NAD+ + L-Glutamate (R00257, EC 6.3.5.1). Catalysed by NAD+ synthase (glutamine-hydrolysing): WALSEDRAFT_66014.

Further reactions:
  Succinate semialdehyde => Succinate. Succinate semialdehyde + NAD+ + H2O <=> Succinate + NADH + H+ (R00713, EC 1.2.1.16). Catalysed by succinate-semialdehyde dehydrogenase / glutarate-semialdehyde dehydrogenase: WALSEDRAFT_33218.
  Succinate semialdehyde => Succinate. Succinate semialdehyde + NADP+ + H2O <=> Succinate + NADPH + H+ (R00714, EC 1.2.1.16, 1.2.1.79). Catalysed by succinate-semialdehyde dehydrogenase / glutarate-semialdehyde dehydrogenase: WALSEDRAFT_33218.
  Nicotinate D-ribonucleotide <=> Nicotinate. Nicotinate D-ribonucleotide + Diphosphate + ADP + Orthophosphate <=> Nicotinate + 5-Phospho-alpha-D-ribose 1-diphosphate + ATP + H2O + H+ (R01724, EC 6.3.4.21). Catalysed by nicotinate phosphoribosyltransferase: WALSEDRAFT_32851.
  Nicotinate D-ribonucleotide => Nicotinate D-ribonucleoside. Nicotinate D-ribonucleotide + H2O <=> Nicotinate D-ribonucleoside + Orthophosphate (R03346, EC 3.1.3.-). Catalysed by pyrimidine and pyridine-specific 5'-nucleotidase: WALSEDRAFT_43560.
  Nicotinate D-ribonucleoside <=> Nicotinate. Nicotinate D-ribonucleoside + Orthophosphate <=> Nicotinate + alpha-D-Ribose 1-phosphate + H+ (R02295, EC 2.4.2.1). Catalysed by purine-nucleoside phosphorylase: WALSEDRAFT_65587.
  Nicotinate D-ribonucleoside => Nicotinate D-ribonucleotide. Nicotinate D-ribonucleotide + ADP <=> Nicotinate D-ribonucleoside + ATP (R03347, EC 2.7.1.173). Catalysed by nicotinamide/nicotinate riboside kinase: WALSEDRAFT_60677.
  Deamino-NAD+ => Nicotinate D-ribonucleotide. Deamino-NAD+ + H2O <=> AMP + Nicotinate D-ribonucleotide (R03004, EC 3.6.1.22). Catalysed by NAD+ diphosphatase: WALSEDRAFT_58319.
  NAD+ => Nicotinamide D-ribonucleotide. NAD+ + H2O <=> AMP + Nicotinamide D-ribonucleotide (R00103, EC 3.6.1.22). Catalysed by NAD+ diphosphatase: WALSEDRAFT_58319.
  Nicotinamide D-ribonucleotide <=> NAD+. ATP + Nicotinamide D-ribonucleotide <=> Diphosphate + NAD+ (R00137, EC 2.7.7.1, 2.7.7.18). Catalysed by nicotinamide mononucleotide adenylyltransferase: WALSEDRAFT_32436.
  NAD+ => NADP+. ATP + NAD+ <=> ADP + NADP+ (R00104, EC 2.7.1.23). Catalysed by NAD+ kinase: WALSEDRAFT_59101.
  NAD+ => Nicotinamide. NAD+ + Histone N6-acetyl-L-lysine + H2O <=> Nicotinamide + Histone-L-lysine + O-Acetyl-ADP-ribose + H+ (R10633, EC 2.3.1.286). Catalysed by NAD-dependent protein deacetylase sirtuin 2: WALSEDRAFT_31899; NAD-dependent protein deacetylase/lipoamidase sirtuin 4: WALSEDRAFT_59445.
  NAD+ => Nicotinamide. NAD+ + Protein N6-acetyl-L-lysine + H2O <=> Nicotinamide + Protein lysine + O-Acetyl-ADP-ribose + H+ (R10634, EC 2.3.1.286). Catalysed by NAD-dependent protein deacetylase sirtuin 2: WALSEDRAFT_31899; NAD-dependent protein deacetylase/lipoamidase sirtuin 4: WALSEDRAFT_59445.
  Nicotinamide D-ribonucleotide => Nicotinamide-beta-riboside. Nicotinamide D-ribonucleotide + H2O <=> Nicotinamide-beta-riboside + Orthophosphate (R02323, EC 3.1.3.-). Catalysed by pyrimidine and pyridine-specific 5'-nucleotidase: WALSEDRAFT_43560.
  Nicotinamide-beta-riboside <=> Nicotinamide. Nicotinamide-beta-riboside + Orthophosphate <=> Nicotinamide + alpha-D-Ribose 1-phosphate (R02294, EC 2.4.2.1). Catalysed by purine-nucleoside phosphorylase: WALSEDRAFT_65587.
  Nicotinamide-beta-riboside => Nicotinamide D-ribonucleotide. ATP + Nicotinamide-beta-riboside <=> ADP + Nicotinamide D-ribonucleotide (R02324, EC 2.7.1.22). Catalysed by nicotinamide/nicotinate riboside kinase: WALSEDRAFT_60677.

The pathway described above: Nicotinate and nicotinamide metabolism - Wallemia mellicola
KEGG pathway wse00760
Class: Metabolism > Metabolism of cofactors and vitamins
